Organism: Arthrobacter yangruifuii. Proteins placed by automatic annotation (unreviewed entries).

Sub-pathway: D-glyceraldehyde 3-phosphate and glycerone phosphate from D-glucose
Step 2 of 4: glucose-6-phosphate isomerase (EC 5.3.1.9). Genes: pgi (GD627_08340, A0A5N6MGK1)
  alpha-D-glucose 6-phosphate = beta-D-fructose 6-phosphate [RHEA:11816]
Step 3 of 4: 6-phosphofructokinase (EC 2.7.1.11). Genes: pfkA (GD627_04425, A0A5N6MUE7)
  beta-D-fructose 6-phosphate + ATP = beta-D-fructose 1,6-bisphosphate + ADP + H(+) [RHEA:16109]
Step 4 of 4: fructose-bisphosphate aldolase (EC 4.1.2.13). Genes: fbaA (GD627_00190, A0A5N6MRS4)
  beta-D-fructose 1,6-bisphosphate = D-glyceraldehyde 3-phosphate + dihydroxyacetone phosphate [RHEA:14729]

Sub-pathway: D-glyceraldehyde 3-phosphate from glycerone phosphate
Step 1 of 1: triose-phosphate isomerase (EC 5.3.1.1). Genes: tpiA (GD627_08365, A0A5N6MGN2)
  D-glyceraldehyde 3-phosphate = dihydroxyacetone phosphate [RHEA:18585]

Sub-pathway: pyruvate from D-glyceraldehyde 3-phosphate
Step 2 of 5: phosphoglycerate kinase (EC 2.7.2.3). Genes: pgk (GD627_08370, A0A5N6MGJ9)
  (2R)-3-phosphoglycerate + ATP = (2R)-3-phospho-glyceroyl phosphate + ADP [RHEA:14801]
Step 3 of 5: phosphoglycerate mutase (2,3-diphosphoglycerate-dependent) (EC 5.4.2.11); phosphoglycerate mutase (2,3-diphosphoglycerate-independent) (EC 5.4.2.12). Genes: gpmA (GD627_15765, A0A5N6MEA7)
  (2R)-2-phosphoglycerate = (2R)-3-phosphoglycerate [RHEA:15901]
Step 4 of 5: phosphopyruvate hydratase (EC 4.2.1.11). Genes: eno (GD627_12845, A0A5N6MFT0)
  (2R)-2-phosphoglycerate = phosphoenolpyruvate + H2O [RHEA:10164]
Step 5 of 5: pyruvate kinase (EC 2.7.1.40). Genes: pyk (GD627_09380, A0A5N6MHT9)
  pyruvate + ATP = phosphoenolpyruvate + ADP + H(+) [RHEA:18157]

Pathway: glycolysis (carbohydrate degradation) in Arthrobacter yangruifuii.
